Galactose metabolism in Paracoccus haematequi

Class: Carbohydrate metabolism. Proteins placed by automatic annotation (unreviewed entries).

Member: UDP-glucose 4-epimerase (EC 5.1.3.2). Genes: galE (PARHAE_01444, A0A447IL82)
  UDP-alpha-D-glucose = UDP-alpha-D-galactose [RHEA:22168]
